L-proline biosynthesis in Trichlorobacter thiogenes

Class: Amino-acid biosynthesis. Proteins placed by automatic annotation (unreviewed entries).

Sub-pathway: L-glutamate 5-semialdehyde from L-glutamate
Step 1 of 2: glutamate 5-kinase (EC 2.7.2.11). Genes: proB (SAMN02745119_00944, A0A1T4LLE6)
  L-glutamate + ATP = L-glutamyl 5-phosphate + ADP [RHEA:14877]
Step 2 of 2: glutamate-5-semialdehyde dehydrogenase (EC 1.2.1.41). Genes: proA (SAMN02745119_00364, A0A1T4K7D1)
  L-glutamate 5-semialdehyde + phosphate + NADP(+) = L-glutamyl 5-phosphate + NADPH + H(+) [RHEA:19541]

Sub-pathway: L-proline from L-glutamate 5-semialdehyde
Step 1 of 1: pyrroline-5-carboxylate reductase (EC 1.5.1.2). Genes: proC (SAMN02745119_01202, A0A1T4M7B1)
  L-proline + NAD(+) = (S)-1-pyrroline-5-carboxylate + NADH + 2 H(+) [RHEA:14105]
  L-proline + NADP(+) = (S)-1-pyrroline-5-carboxylate + NADPH + 2 H(+) [RHEA:14109]
